Organism: Eragrostis curvula
Source: MapMan bin assignment (PLAZA 5.0)

Genes assigned to this bin (2):
- EJB05_10934
- EJB05_10992

MapMan bin: RNA processing > ribonuclease activities > RNA-dependent RNase P complex > component RPP38/POP3
Identifier: 16.6.3.3
Parent bin: RNA processing > ribonuclease activities > RNA-dependent RNase P complex
